Lysosome - Coraliomargarita akajimensis
KEGG pathway caa04142
Organism: Coraliomargarita akajimensis (Prokaryotes > Bacteria > Verrucomicrobiota > Coraliomargarita)
Projected from a reference pathway through KEGG orthologs, so not all of it need apply to this organism.
Class: Cellular Processes > Transport and catabolism

Genes
* Caka_0074: Alpha-L-fucosidase [K01206; EC 3.2.1.51]
* Caka_0480: glycoside hydrolase family 29 (alpha-L-fucosidase) [K01206; EC 3.2.1.51]
* Caka_0506: glycoside hydrolase family 29 (alpha-L-fucosidase) [K01206; EC 3.2.1.51]
* Caka_0507: Alpha-L-fucosidase [K01206; EC 3.2.1.51]
* Caka_0522: Alpha-L-fucosidase [K01206; EC 3.2.1.51]
* Caka_0523: Alpha-L-fucosidase [K01206; EC 3.2.1.51]
* Caka_0530: Alpha-L-fucosidase [K01206; EC 3.2.1.51]
* Caka_0536: glycoside hydrolase family 29 (alpha-L-fucosidase) [K01206; EC 3.2.1.51]
* Caka_0537: glycoside hydrolase family 29 (alpha-L-fucosidase) [K01206; EC 3.2.1.51]
* Caka_0789: Alpha-L-fucosidase [K01206; EC 3.2.1.51]
* Caka_0974: Alpha-L-fucosidase [K01206; EC 3.2.1.51]
* Caka_0365: glycoside hydrolase family 2 sugar binding protein [K01192; EC 3.2.1.25]
* Caka_0607: glycoside hydrolase family 2 sugar binding protein [K01192; EC 3.2.1.25]
* Caka_0427: sulfatase [K01134; EC 3.1.6.8]
* Caka_0600: sulfatase [K01134; EC 3.1.6.8]
* Caka_0430: sulfatase [K01565; EC 3.10.1.1]
